External stimuli response > pathogen > defense mechanisms > systemic acquired resistance (SAR) > pipecolic acid metabolism > pipecolate oxidase (SOX)
Chenopodium quinoa, MapMan bin assignment (PLAZA 5.0)

Identifier: 26.9.3.1.5.4
Parent bin: External stimuli response > pathogen > defense mechanisms > systemic acquired resistance (SAR) > pipecolic acid metabolism

Genes assigned to this bin (2):
- AUR62037713
- LOC110720833 (probable sarcosine oxidase)
